Organism: Candidatus Sungbacteria bacterium, genome GCA_016432465.1 (Other_Bacteria); 2 of 24 orthologous groups of one pathway present.

- BtuR, ATP:corrinoid adenosyltransferase (COG2109; EC 2.5.1.17): HYW89_03295 (QQG45003.1, 173 aa)
- SirB, Sirohydrochlorin ferrochelatase (COG2138; EC 4.99.1.3): HYW89_04750 (QQG45275.1, 324 aa)
Not found in this genome: CysG (COG0007), CobF (COG2243), CobJ (COG1010), CobM (COG2875), CobK (COG2099), CobL (COG2241), CobL (COG2242), CobH (COG2082), CobB (COG1797), CobN (COG1429), CobT2 (COG4547), PduO (COG2096), CobQ (COG1492), CbiB (COG1270), CobY (COG2266), CobU (COG2087), CobS (COG0368), CbiK (COG4822), CbiG (COG2073), CbiD (COG1903), CobT (COG2038), CbiZ (COG1865)

Pathway or system: Cobalamine/B12 biosynthesis.
